DCAR_023906 targets (part 2 of 2)
Daucus carota, PlantRegMap

Method: promoter scan with the factor's binding motif, no further support

Genes with the motif in their promoter, continued:
DCAR_016271, DCAR_016285, DCAR_016301, DCAR_016303, DCAR_016310, DCAR_016311, DCAR_016341, DCAR_016354, DCAR_016357, DCAR_016358, DCAR_016364, DCAR_016380, DCAR_016385, DCAR_016411, DCAR_016433, DCAR_016446, DCAR_016455, DCAR_016458, DCAR_016483, DCAR_016484, DCAR_016495, DCAR_016514, DCAR_016515, DCAR_016516, DCAR_016524,
DCAR_016576, DCAR_016579, DCAR_016603, DCAR_016651, DCAR_016653, DCAR_016654, DCAR_016656, DCAR_016664, DCAR_016669, DCAR_016671, DCAR_016684, DCAR_016698, DCAR_016702, DCAR_016704, DCAR_016715, DCAR_016722, DCAR_016731, DCAR_016736, DCAR_016740, DCAR_016743, DCAR_016744, DCAR_016751, DCAR_016779, DCAR_016793, DCAR_016798,
DCAR_016801, DCAR_016818, DCAR_016825, DCAR_016828, DCAR_016829, DCAR_016838, DCAR_016848, DCAR_016853, DCAR_016855, DCAR_016876, DCAR_016906, DCAR_016914, DCAR_016929, DCAR_016933, DCAR_016938, DCAR_016941, DCAR_016960, DCAR_016973, DCAR_016977, DCAR_016978, DCAR_016980, DCAR_016981, DCAR_016982, DCAR_016987, DCAR_016998,
DCAR_017048, DCAR_017053, DCAR_017068, DCAR_017069, DCAR_017093, DCAR_017095, DCAR_017117, DCAR_017121, DCAR_017144, DCAR_017180, DCAR_017181, DCAR_017203, DCAR_017204, DCAR_017238, DCAR_017247, DCAR_017249, DCAR_017258, DCAR_017259, DCAR_017281, DCAR_017287, DCAR_017311, DCAR_017312, DCAR_017313, DCAR_017331, DCAR_017341,
DCAR_017365, DCAR_017367, DCAR_017392, DCAR_017396, DCAR_017459, DCAR_017494, DCAR_017502, DCAR_017510, DCAR_017573, DCAR_017599, DCAR_017610, DCAR_017614, DCAR_017615, DCAR_017621, DCAR_017634, DCAR_017637, DCAR_017651, DCAR_017652, DCAR_017675, DCAR_017694, DCAR_017706, DCAR_017709, DCAR_017713, DCAR_017716, DCAR_017726,
DCAR_017749, DCAR_017761, DCAR_017769, DCAR_017774, DCAR_017783, DCAR_017799, DCAR_017802, DCAR_017806, DCAR_017810, DCAR_017824, DCAR_017825, DCAR_017828, DCAR_017838, DCAR_017839, DCAR_017842, DCAR_017855, DCAR_017871, DCAR_017880, DCAR_017882, DCAR_017915, DCAR_017922, DCAR_017925, DCAR_017934, DCAR_017938, DCAR_017947,
DCAR_017951, DCAR_017968, DCAR_017970, DCAR_017974, DCAR_017976, DCAR_018061, DCAR_018064, DCAR_018068, DCAR_018093, DCAR_018094, DCAR_018095, DCAR_018096, DCAR_018103, DCAR_018118, DCAR_018120, DCAR_018125, DCAR_018162, DCAR_018180, DCAR_018186, DCAR_018191, DCAR_018219, DCAR_018220, DCAR_018221, DCAR_018246, DCAR_018247,
DCAR_018250, DCAR_018304, DCAR_018306, DCAR_018317, DCAR_018325, DCAR_018370, DCAR_018377, DCAR_018385, DCAR_018403, DCAR_018407, DCAR_018417, DCAR_018420, DCAR_018426, DCAR_018443, DCAR_018449, DCAR_018465, DCAR_018478, DCAR_018494, DCAR_018507, DCAR_018534, DCAR_018544, DCAR_018574, DCAR_018583, DCAR_018590, DCAR_018600,
DCAR_018601, DCAR_018603, DCAR_018618, DCAR_018621, DCAR_018622, DCAR_018631, DCAR_018635, DCAR_018637, DCAR_018638, DCAR_018668, DCAR_018674, DCAR_018711, DCAR_018738, DCAR_018748, DCAR_018750, DCAR_018752, DCAR_018759, DCAR_018770, DCAR_018776, DCAR_018789, DCAR_018792, DCAR_018813, DCAR_018815, DCAR_018823, DCAR_018825,
DCAR_018842, DCAR_018854, DCAR_018873, DCAR_018883, DCAR_018893, DCAR_018894, DCAR_018897, DCAR_018899, DCAR_018908, DCAR_018920, DCAR_018923, DCAR_018926, DCAR_018939, DCAR_018941, DCAR_018944, DCAR_018950, DCAR_018952, DCAR_018963, DCAR_018977, DCAR_018987, DCAR_019000, DCAR_019003, DCAR_019006, DCAR_019011, DCAR_019029,
DCAR_019047, DCAR_019055, DCAR_019063, DCAR_019070, DCAR_019086, DCAR_019087, DCAR_019130, DCAR_019145, DCAR_019157, DCAR_019163, DCAR_019173, DCAR_019192, DCAR_019217, DCAR_019227, DCAR_019242, DCAR_019256, DCAR_019284, DCAR_019302, DCAR_019303, DCAR_019307, DCAR_019308, DCAR_019311, DCAR_019314, DCAR_019316, DCAR_019317,
DCAR_019320, DCAR_019323, DCAR_019334, DCAR_019361, DCAR_019363, DCAR_019376, DCAR_019378, DCAR_019382, DCAR_019389, DCAR_019403, DCAR_019405, DCAR_019406, DCAR_019423, DCAR_019430, DCAR_019434, DCAR_019442, DCAR_019445, DCAR_019451, DCAR_019466, DCAR_019481, DCAR_019493, DCAR_019499, DCAR_019500, DCAR_019509, DCAR_019511,
DCAR_019514, DCAR_019523, DCAR_019525, DCAR_019527, DCAR_019528, DCAR_019537, DCAR_019548, DCAR_019549, DCAR_019558, DCAR_019576, DCAR_019585, DCAR_019588, DCAR_019590, DCAR_019605, DCAR_019662, DCAR_019672, DCAR_019677, DCAR_019679, DCAR_019685, DCAR_019687, DCAR_019707, DCAR_019717, DCAR_019721, DCAR_019740, DCAR_019765,
DCAR_019766, DCAR_019777, DCAR_019778, DCAR_019779, DCAR_019788, DCAR_019791, DCAR_019792, DCAR_019802, DCAR_019806, DCAR_019810, DCAR_019814, DCAR_019821, DCAR_019826, DCAR_019830, DCAR_019842, DCAR_019843, DCAR_019856, DCAR_019859, DCAR_019870, DCAR_019887, DCAR_019902, DCAR_019903, DCAR_019913, DCAR_019923, DCAR_019925,
DCAR_019947, DCAR_019968, DCAR_019977, DCAR_019998, DCAR_020002, DCAR_020007, DCAR_020049, DCAR_020058, DCAR_020063, DCAR_020070, DCAR_020075, DCAR_020081, DCAR_020083, DCAR_020091, DCAR_020124, DCAR_020125, DCAR_020138, DCAR_020154, DCAR_020162, DCAR_020167, DCAR_020169, DCAR_020171, DCAR_020177, DCAR_020189, DCAR_020203,
DCAR_020212, DCAR_020218, DCAR_020236, DCAR_020242, DCAR_020243, DCAR_020261, DCAR_020275, DCAR_020276, DCAR_020279, DCAR_020285, DCAR_020294, DCAR_020338, DCAR_020339, DCAR_020340, DCAR_020359, DCAR_020383, DCAR_020393, DCAR_020397, DCAR_020416, DCAR_020436, DCAR_020437, DCAR_020439, DCAR_020443, DCAR_020446, DCAR_020464,
DCAR_020470, DCAR_020475, DCAR_020496, DCAR_020503, DCAR_020506, DCAR_020508, DCAR_020512, DCAR_020513, DCAR_020522, DCAR_020545, DCAR_020562, DCAR_020572, DCAR_020590, DCAR_020595, DCAR_020613, DCAR_020622, DCAR_020643, DCAR_020650, DCAR_020655, DCAR_020661, DCAR_020695, DCAR_020701, DCAR_020702, DCAR_020709, DCAR_020714,
DCAR_020718, DCAR_020719, DCAR_020726, DCAR_020740, DCAR_020744, DCAR_020750, DCAR_020755, DCAR_020795, DCAR_020804, DCAR_020842, DCAR_020857, DCAR_020876, DCAR_020877, DCAR_020883, DCAR_020889, DCAR_020899, DCAR_020900, DCAR_020908, DCAR_020922, DCAR_020929, DCAR_020931, DCAR_020939, DCAR_020940, DCAR_020952, DCAR_020967,
DCAR_020968, DCAR_020970, DCAR_020990, DCAR_021051, DCAR_021055, DCAR_021057, DCAR_021063, DCAR_021067, DCAR_021069, DCAR_021074, DCAR_021094, DCAR_021111, DCAR_021135, DCAR_021136, DCAR_021137, DCAR_021141, DCAR_021142, DCAR_021154, DCAR_021157, DCAR_021163, DCAR_021182, DCAR_021208, DCAR_021228, DCAR_021233, DCAR_021239,
DCAR_021243, DCAR_021245, DCAR_021253, DCAR_021258, DCAR_021261, DCAR_021264, DCAR_021266, DCAR_021270, DCAR_021316, DCAR_021342, DCAR_021388, DCAR_021395, DCAR_021409, DCAR_021412, DCAR_021430, DCAR_021432, DCAR_021434, DCAR_021435, DCAR_021439, DCAR_021451, DCAR_021495, DCAR_021506, DCAR_021518, DCAR_021530, DCAR_021536,
DCAR_021537, DCAR_021553, DCAR_021561, DCAR_021584, DCAR_021589, DCAR_021592, DCAR_021599, DCAR_021603, DCAR_021639, DCAR_021642, DCAR_021647, DCAR_021651, DCAR_021664, DCAR_021677, DCAR_021689, DCAR_021710, DCAR_021717, DCAR_021729, DCAR_021745, DCAR_021746, DCAR_021762, DCAR_021767, DCAR_021771, DCAR_021774, DCAR_021782,
DCAR_021792, DCAR_021794, DCAR_021807, DCAR_021808, DCAR_021818, DCAR_021821, DCAR_021831, DCAR_021847, DCAR_021859, DCAR_021888, DCAR_021894, DCAR_021904, DCAR_021907, DCAR_021938, DCAR_021970, DCAR_021971, DCAR_021993, DCAR_021994, DCAR_021995, DCAR_022010, DCAR_022035, DCAR_022078, DCAR_022082, DCAR_022092, DCAR_022093,
DCAR_022105, DCAR_022115, DCAR_022118, DCAR_022126, DCAR_022138, DCAR_022139, DCAR_022143, DCAR_022151, DCAR_022153, DCAR_022167, DCAR_022172, DCAR_022195, DCAR_022232, DCAR_022254, DCAR_022281, DCAR_022369, DCAR_022370, DCAR_022424, DCAR_022425, DCAR_022443, DCAR_022471, DCAR_022480, DCAR_022499, DCAR_022502, DCAR_022504,
DCAR_022510, DCAR_022516, DCAR_022527, DCAR_022529, DCAR_022555, DCAR_022586, DCAR_022598, DCAR_022602, DCAR_022609, DCAR_022611, DCAR_022613, DCAR_022625, DCAR_022628, DCAR_022641, DCAR_022666, DCAR_022669, DCAR_022674, DCAR_022682, DCAR_022683, DCAR_022689, DCAR_022690, DCAR_022695, DCAR_022709, DCAR_022710, DCAR_022718,
DCAR_022722, DCAR_022733, DCAR_022738, DCAR_022739, DCAR_022749, DCAR_022766, DCAR_022779, DCAR_022786, DCAR_022789, DCAR_022794, DCAR_022808, DCAR_022816, DCAR_022831, DCAR_022852, DCAR_022857, DCAR_022899, DCAR_022917, DCAR_022919, DCAR_022933, DCAR_022938, DCAR_022939, DCAR_022944, DCAR_022946, DCAR_022960, DCAR_022961,
DCAR_022962, DCAR_022970, DCAR_022991, DCAR_022998, DCAR_023008, DCAR_023010, DCAR_023011, DCAR_023020, DCAR_023041, DCAR_023048, DCAR_023063, DCAR_023071, DCAR_023079, DCAR_023088, DCAR_023128, DCAR_023150, DCAR_023163, DCAR_023173, DCAR_023192, DCAR_023214, DCAR_023228, DCAR_023245, DCAR_023246, DCAR_023260, DCAR_023269,
DCAR_023289, DCAR_023292, DCAR_023293, DCAR_023307, DCAR_023314, DCAR_023329, DCAR_023376, DCAR_023401, DCAR_023408, DCAR_023411, DCAR_023438, DCAR_023440, DCAR_023447, DCAR_023456, DCAR_023463, DCAR_023468, DCAR_023487, DCAR_023489, DCAR_023495, DCAR_023506, DCAR_023528, DCAR_023551, DCAR_023575, DCAR_023576, DCAR_023577,
DCAR_023586, DCAR_023611, DCAR_023615, DCAR_023619, DCAR_023621, DCAR_023628, DCAR_023632, DCAR_023634, DCAR_023640, DCAR_023641, DCAR_023646, DCAR_023653, DCAR_023658, DCAR_023660, DCAR_023662, DCAR_023680, DCAR_023686, DCAR_023693, DCAR_023738, DCAR_023804, DCAR_023806, DCAR_023824, DCAR_023850, DCAR_023863, DCAR_023870,
DCAR_023872, DCAR_023882, DCAR_023889, DCAR_023890, DCAR_023901, DCAR_023908, DCAR_023912, DCAR_023918, DCAR_023927, DCAR_023929, DCAR_023939, DCAR_023943, DCAR_023945, DCAR_023948, DCAR_023956, DCAR_023962, DCAR_023971, DCAR_023990, DCAR_023992, DCAR_023994, DCAR_023996, DCAR_023998, DCAR_023999, DCAR_024021, DCAR_024048,
DCAR_024065, DCAR_024070, DCAR_024101, DCAR_024111, DCAR_024126, DCAR_024143, DCAR_024151, DCAR_024152, DCAR_024154, DCAR_024174, DCAR_024175, DCAR_024189, DCAR_024199, DCAR_024219, DCAR_024245, DCAR_024255, DCAR_024278, DCAR_024286, DCAR_024303, DCAR_024362, DCAR_024364, DCAR_024371, DCAR_024375, DCAR_024404, DCAR_024416,
DCAR_024421, DCAR_024443, DCAR_024444, DCAR_024463, DCAR_024471, DCAR_024510, DCAR_024513, DCAR_024531, DCAR_024537, DCAR_024542, DCAR_024545, DCAR_024558, DCAR_024564, DCAR_024574, DCAR_024584, DCAR_024605, DCAR_024609, DCAR_024610, DCAR_024614, DCAR_024639, DCAR_024640, DCAR_024651, DCAR_024669, DCAR_024672, DCAR_024698,
DCAR_024719, DCAR_024730, DCAR_024755, DCAR_024769, DCAR_024798, DCAR_024804, DCAR_024812, DCAR_024823, DCAR_024827, DCAR_024830, DCAR_024833, DCAR_024836, DCAR_024844, DCAR_024856, DCAR_024857, DCAR_024888, DCAR_024895, DCAR_024898, DCAR_024903, DCAR_024906, DCAR_024912, DCAR_024927, DCAR_024933, DCAR_024944, DCAR_024949,
DCAR_024991, DCAR_025001, DCAR_025006, DCAR_025015, DCAR_025029, DCAR_025034, DCAR_025041, DCAR_025046, DCAR_025061, DCAR_025075, DCAR_025093, DCAR_025102, DCAR_025112, DCAR_025131, DCAR_025138, DCAR_025139, DCAR_025145, DCAR_025191, DCAR_025194, DCAR_025198, DCAR_025218, DCAR_025229, DCAR_025236, DCAR_025237, DCAR_025250,
DCAR_025255, DCAR_025260, DCAR_025261, DCAR_025266, DCAR_025274, DCAR_025280, DCAR_025281, DCAR_025286, DCAR_025300, DCAR_025306, DCAR_025315, DCAR_025332, DCAR_025352, DCAR_025355, DCAR_025375, DCAR_025396, DCAR_025405, DCAR_025413, DCAR_025418, DCAR_025419, DCAR_025422, DCAR_025441, DCAR_025450, DCAR_025457, DCAR_025462,
DCAR_025468, DCAR_025474, DCAR_025477, DCAR_025500, DCAR_025506, DCAR_025515, DCAR_025535, DCAR_025540, DCAR_025559, DCAR_025560, DCAR_025567, DCAR_025576, DCAR_025621, DCAR_025632, DCAR_025636, DCAR_025639, DCAR_025645, DCAR_025646, DCAR_025653, DCAR_025660, DCAR_025674, DCAR_025698, DCAR_025703, DCAR_025712, DCAR_025733,
DCAR_025734, DCAR_025752, DCAR_025760, DCAR_025768, DCAR_025770, DCAR_025779, DCAR_025781, DCAR_025799, DCAR_025813, DCAR_025816, DCAR_025818, DCAR_025831, DCAR_025832, DCAR_025839, DCAR_025849, DCAR_025863, DCAR_025872, DCAR_025877, DCAR_025900, DCAR_025902, DCAR_025906, DCAR_025928, DCAR_025944, DCAR_025949, DCAR_025950,
DCAR_025956, DCAR_025958, DCAR_025976, DCAR_025978, DCAR_025983, DCAR_025994, DCAR_026001, DCAR_026009, DCAR_026019, DCAR_026031, DCAR_026032, DCAR_026033, DCAR_026038, DCAR_026048, DCAR_026050, DCAR_026051, DCAR_026059, DCAR_026078, DCAR_026083, DCAR_026086, DCAR_026092, DCAR_026095, DCAR_026129, DCAR_026132, DCAR_026153,
DCAR_026166, DCAR_026167, DCAR_026168, DCAR_026209, DCAR_026211, DCAR_026218, DCAR_026221, DCAR_026226, DCAR_026234, DCAR_026236, DCAR_026257, DCAR_026258, DCAR_026280, DCAR_026284, DCAR_026291, DCAR_026336, DCAR_026350, DCAR_026354, DCAR_026356, DCAR_026360, DCAR_026365, DCAR_026372, DCAR_026374, DCAR_026375, DCAR_026378,
DCAR_026379, DCAR_026380, DCAR_026387, DCAR_026395, DCAR_026405, DCAR_026417, DCAR_026418, DCAR_026420, DCAR_026429, DCAR_026440, DCAR_026442, DCAR_026449, DCAR_026454, DCAR_026460, DCAR_026477, DCAR_026478, DCAR_026480, DCAR_026485, DCAR_026495, DCAR_026499, DCAR_026504, DCAR_026506, DCAR_026508, DCAR_026516, DCAR_026544,
DCAR_026549, DCAR_026566, DCAR_026568, DCAR_026569, DCAR_026595, DCAR_026602, DCAR_026603, DCAR_026620, DCAR_026625, DCAR_026627, DCAR_026633, DCAR_026635, DCAR_026657, DCAR_026668, DCAR_026669, DCAR_026679, DCAR_026714, DCAR_026720, DCAR_026727, DCAR_026736, DCAR_026748, DCAR_026750, DCAR_026752, DCAR_026760, DCAR_026770,
DCAR_026786, DCAR_026795, DCAR_026796, DCAR_026804, DCAR_026818, DCAR_026842, DCAR_026851, DCAR_026860, DCAR_026867, DCAR_026873, DCAR_026883, DCAR_026886, DCAR_026898, DCAR_026907, DCAR_026922, DCAR_026953, DCAR_026958, DCAR_026964, DCAR_026967, DCAR_026971, DCAR_026975, DCAR_026976, DCAR_026980, DCAR_026989, DCAR_026991,
DCAR_027025, DCAR_027038, DCAR_027039, DCAR_027041, DCAR_027047, DCAR_027050, DCAR_027075, DCAR_027076, DCAR_027088, DCAR_027090, DCAR_027091, DCAR_027092, DCAR_027095, DCAR_027118, DCAR_027136, DCAR_027165, DCAR_027174, DCAR_027179, DCAR_027180, DCAR_027184, DCAR_027185, DCAR_027186, DCAR_027225, DCAR_027245, DCAR_027247,
DCAR_027262, DCAR_027267, DCAR_027311, DCAR_027340, DCAR_027363, DCAR_027373, DCAR_027376, DCAR_027383, DCAR_027398, DCAR_027412, DCAR_027415, DCAR_027428, DCAR_027453, DCAR_027462, DCAR_027474, DCAR_027495, DCAR_027496, DCAR_027511, DCAR_027515, DCAR_027523, DCAR_027529, DCAR_027539, DCAR_027540, DCAR_027560, DCAR_027590,
DCAR_027597, DCAR_027602, DCAR_027618, DCAR_027633, DCAR_027660, DCAR_027661, DCAR_027678, DCAR_027686, DCAR_027695, DCAR_027696, DCAR_027699, DCAR_027702, DCAR_027703, DCAR_027762, DCAR_027768, DCAR_027774, DCAR_027779, DCAR_027784, DCAR_027795, DCAR_027801, DCAR_027833, DCAR_027859, DCAR_027866, DCAR_027870, DCAR_027874,
DCAR_027888, DCAR_027898, DCAR_027920, DCAR_027927, DCAR_027968, DCAR_027974, DCAR_027986, DCAR_027987, DCAR_027995, DCAR_028006, DCAR_028010, DCAR_028012, DCAR_028041, DCAR_028044, DCAR_028046, DCAR_028054, DCAR_028075, DCAR_028080, DCAR_028089, DCAR_028097, DCAR_028102, DCAR_028114, DCAR_028148, DCAR_028166, DCAR_028172,
DCAR_028178, DCAR_028192, DCAR_028210, DCAR_028228, DCAR_028234, DCAR_028249, DCAR_028272, DCAR_028276, DCAR_028289, DCAR_028323, DCAR_028336, DCAR_028344, DCAR_028368, DCAR_028376, DCAR_028377, DCAR_028385, DCAR_028413, DCAR_028414, DCAR_028415, DCAR_028425, DCAR_028429, DCAR_028436, DCAR_028440, DCAR_028442, DCAR_028446,
DCAR_028448, DCAR_028451, DCAR_028460, DCAR_028473, DCAR_028477, DCAR_028503, DCAR_028537, DCAR_028539, DCAR_028566, DCAR_028568, DCAR_028583, DCAR_028602, DCAR_028618, DCAR_028621, DCAR_028637, DCAR_028645, DCAR_028650, DCAR_028655, DCAR_028657, DCAR_028662, DCAR_028689, DCAR_028695, DCAR_028696, DCAR_028701, DCAR_028704,
DCAR_028718, DCAR_028725, DCAR_028735, DCAR_028737, DCAR_028738, DCAR_028741, DCAR_028746, DCAR_028747, DCAR_028755, DCAR_028758, DCAR_028759, DCAR_028768, DCAR_028777, DCAR_028782, DCAR_028785, DCAR_028789, DCAR_028794, DCAR_028808, DCAR_028830, DCAR_028840, DCAR_028844, DCAR_028862, DCAR_028865, DCAR_028870, DCAR_028889,
DCAR_028890, DCAR_028892, DCAR_028896, DCAR_028898, DCAR_028900, DCAR_028901, DCAR_028903, DCAR_028905, DCAR_028910, DCAR_028911, DCAR_028914, DCAR_028927, DCAR_028928, DCAR_028933, DCAR_028944, DCAR_028958, DCAR_028972, DCAR_028988, DCAR_028992, DCAR_028996, DCAR_029004, DCAR_029019, DCAR_029025, DCAR_029026, DCAR_029033,
DCAR_029050, DCAR_029052, DCAR_029058, DCAR_029075, DCAR_029076, DCAR_029091, DCAR_029098, DCAR_029126, DCAR_029157, DCAR_029170, DCAR_029174, DCAR_029230, DCAR_029237, DCAR_029243, DCAR_029259, DCAR_029262, DCAR_029284, DCAR_029289, DCAR_029293, DCAR_029314, DCAR_029340, DCAR_029367, DCAR_029393, DCAR_029396, DCAR_029425,
DCAR_029427, DCAR_029449, DCAR_029460, DCAR_029469, DCAR_029471, DCAR_029476, DCAR_029496, DCAR_029500, DCAR_029504, DCAR_029507, DCAR_029542, DCAR_029570, DCAR_029572, DCAR_029590, DCAR_029596, DCAR_029659, DCAR_029663, DCAR_029670, DCAR_029676, DCAR_029678, DCAR_029705, DCAR_029727, DCAR_029732, DCAR_029733, DCAR_029745,
DCAR_029747, DCAR_029755, DCAR_029784, DCAR_029789, DCAR_029807, DCAR_029810, DCAR_029881, DCAR_029891, DCAR_029893, DCAR_029894, DCAR_029917, DCAR_029950, DCAR_029953, DCAR_029954, DCAR_029956, DCAR_029969, DCAR_029982, DCAR_029983, DCAR_029987, DCAR_030017, DCAR_030039, DCAR_030040, DCAR_030053, DCAR_030065, DCAR_030069,
DCAR_030079, DCAR_030080, DCAR_030084, DCAR_030092, DCAR_030110, DCAR_030122, DCAR_030123, DCAR_030134, DCAR_030148, DCAR_030156, DCAR_030162, DCAR_030177, DCAR_030183, DCAR_030187, DCAR_030188, DCAR_030217, DCAR_030226, DCAR_030228, DCAR_030236, DCAR_030239, DCAR_030251, DCAR_030253, DCAR_030258, DCAR_030270, DCAR_030292,
DCAR_030309, DCAR_030319, DCAR_030337, DCAR_030382, DCAR_030418, DCAR_030423, DCAR_030439, DCAR_030457, DCAR_030485, DCAR_030488, DCAR_030489, DCAR_030504, DCAR_030510, DCAR_030513, DCAR_030516, DCAR_030521, DCAR_030529, DCAR_030534, DCAR_030540, DCAR_030541, DCAR_030548, DCAR_030566, DCAR_030572, DCAR_030584, DCAR_030588,
DCAR_030589, DCAR_030602, DCAR_030643, DCAR_030660, DCAR_030670, DCAR_030686, DCAR_030687, DCAR_030697, DCAR_030702, DCAR_030705, DCAR_030710, DCAR_030739, DCAR_030758, DCAR_030763, DCAR_030772, DCAR_030786, DCAR_030797, DCAR_030798, DCAR_030816, DCAR_030822, DCAR_030851, DCAR_030854, DCAR_030875, DCAR_030888, DCAR_030894,
DCAR_030909, DCAR_030968, DCAR_030972, DCAR_030993, DCAR_031014, DCAR_031055, DCAR_031056, DCAR_031099, DCAR_031107, DCAR_031109, DCAR_031111, DCAR_031128, DCAR_031137, DCAR_031153, DCAR_031168, DCAR_031170, DCAR_031179, DCAR_031182, DCAR_031190, DCAR_031194, DCAR_031218, DCAR_031233, DCAR_031245, DCAR_031249, DCAR_031250,
DCAR_031253, DCAR_031264, DCAR_031301, DCAR_031328, DCAR_031420, DCAR_031445, DCAR_031451, DCAR_031456, DCAR_031478, DCAR_031486, DCAR_031497, DCAR_031509, DCAR_031544, DCAR_031570, DCAR_031572, DCAR_031573, DCAR_031577, DCAR_031578, DCAR_031580, DCAR_031583, DCAR_031590, DCAR_031597, DCAR_031604, DCAR_031641, DCAR_031673,
DCAR_031674, DCAR_031680, DCAR_031681, DCAR_031694, DCAR_031698, DCAR_031700, DCAR_031724, DCAR_031739, DCAR_031741, DCAR_031742, DCAR_031750, DCAR_031752, DCAR_031791, DCAR_031798, DCAR_031809, DCAR_031813, DCAR_031821, DCAR_031832, DCAR_031873, DCAR_031875, DCAR_031879, DCAR_031898, DCAR_031928, DCAR_031949, DCAR_031970,
DCAR_031974, DCAR_031989, DCAR_031993, DCAR_031994, DCAR_031995, DCAR_032060, DCAR_032087, DCAR_032092, DCAR_032096, DCAR_032129, DCAR_032133, DCAR_032135, DCAR_032138, DCAR_032139, DCAR_032153, DCAR_032161, DCAR_032183, DCAR_032185, DCAR_032208, DCAR_032213, DCAR_032220, DCAR_032224, DCAR_032234, DCAR_032239, DCAR_032252,
DCAR_032258, DCAR_032261, DCAR_032278, DCAR_032279, DCAR_032289, DCAR_032296, DCAR_032299, DCAR_032319, DCAR_032320, DCAR_032323, DCAR_032334, DCAR_032335, DCAR_032349, DCAR_032382, DCAR_032392, DCAR_032426, DCAR_032437, DCAR_032458, DCAR_032471
